Organism: Musa acuminata
Source: MapMan bin assignment (PLAZA 5.0)

Genes assigned to this bin (2):
- Ma04_g23030
- Ma10_g07770

MapMan bin: Protein homeostasis > autophagy > phagophore expansion > membrane shuttling > ATG9-2-18 membrane-recruiting complex > component ATG9
Identifier: 19.3.3.5.1.1
Parent bin: Protein homeostasis > autophagy > phagophore expansion > membrane shuttling > ATG9-2-18 membrane-recruiting complex
